CTP biosynthesis via de novo pathway in Aquibium oceanicum

Class: Pyrimidine metabolism. Proteins placed by automatic annotation (unreviewed entries).

Sub-pathway: UDP from UMP (UMPK route)
Step 1 of 1: UMP kinase (EC 2.7.4.22). Genes: pyrH (BSQ44_14770, A0A1L3SSZ7)
  UMP + ATP = UDP + ADP [RHEA:24400]

Sub-pathway: CTP from UDP
Step 2 of 2: CTP synthase (glutamine hydrolyzing) (EC 6.3.4.2). Genes: pyrG (BSQ44_13875, A0A1L3SSE1)
  UTP + L-glutamine + ATP + H2O = CTP + L-glutamate + ADP + phosphate + 2 H(+) [RHEA:26426]
  UTP + NH4(+) + ATP = CTP + ADP + phosphate + 2 H(+) [RHEA:16597]
  L-glutamine + H2O = L-glutamate + NH4(+) [RHEA:15889]
